DNA replication - Pantoea phytostimulans
KEGG pathway pphi03030
Organism: Pantoea phytostimulans (Prokaryotes > Bacteria > Enterobacteria > Pantoea)
Derived from the reference map by orthology, which does not show that the pathway is active here.
Only part of this genome's gene assignments is listed here.
Class: Genetic Information Processing > Replication and repair

A complex network of interacting proteins and enzymes is required for DNA replication. Generally, DNA replication follows a multistep enzymatic pathway. At the DNA replication fork, a DNA helicase (DnaB or MCM complex) precedes the DNA synthetic machinery and unwinds the duplex parental DNA in cooperation with the SSB or RPA. On the leading strand, replication occurs continuously in a 5 to 3 direction, whereas on the lagging strand, DNA replication occurs discontinuously by synthesis and joining of short Okazaki fragments. In prokaryotes, the leading strand replication apparatus consists of a DNA polymerase (pol III core), a sliding clamp (beta), and a clamp loader (gamma delta complex). The DNA primase (DnaG) is needed to form RNA primers. Normally, during replication of the lagging-strand DNA template, an RNA primer is removed either by an RNase H or by the 5 to 3 exonuclease activity of DNA pol I, and the DNA ligase joins the Okazaki fragments. In eukaryotes, three DNA polymerases (alpha, delta, and epsilon) have been identified. DNA primase forms a permanent complex with DNA polymerase alpha. PCNA and RFC function as a clamp and a clamp loader. FEN 1 and RNase H1 remove the RNA from the Okazaki fragments and DNA ligase I joins the DNA.

Genes:
- ligA (ACF2G4_09200): DNA ligase (NAD+) [K01972; EC 6.5.1.2]
- ligB (ACF2G4_14170): DNA ligase (NAD+) [K01972; EC 6.5.1.2]
- dnaB (ACF2G4_15910): replicative DNA helicase [K02314; EC 5.6.2.3]
- dnaG (ACF2G4_11650): DNA primase [K02316; EC 2.7.7.101]
- polA (ACF2G4_14265): DNA polymerase I [K02335; EC 2.7.7.7]
- dnaE (ACF2G4_18220): DNA polymerase III subunit alpha [K02337; EC 2.7.7.7]
- dnaN (ACF2G4_14735): DNA polymerase III subunit beta [K02338; EC 2.7.7.7]
- holA (ACF2G4_01360): DNA polymerase III subunit delta [K02340; EC 2.7.7.7]
- holB (ACF2G4_03360): DNA polymerase III subunit delta' [K02341; EC 2.7.7.7]
- dnaQ (ACF2G4_18365): DNA polymerase III subunit epsilon [K02342; EC 2.7.7.7]
- dnaX (ACF2G4_00780): DNA polymerase III subunit gamma/tau [K02343; EC 2.7.7.7]
- ssb1 (ACF2G4_15950): single-strand DNA-binding protein [K03111]
- rnhA (ACF2G4_18360): ribonuclease HI [K03469; EC 3.1.26.4]
- rnhB (ACF2G4_18215): ribonuclease HII [K03470; EC 3.1.26.4]
